Protein biosynthesis > ribosome biogenesis > rRNA biosynthesis > post-transcriptional rRNA modification > pseudouridylation > H/ACA small nucleolar ribonucleoprotein (snoRNP) rRNA pseudouridylation complex > non-core component Nhp2/Naf1
Lupinus albus, MapMan bin assignment (PLAZA 5.0)

Identifier: 17.1.1.2.2.1.4
Parent bin: Protein biosynthesis > ribosome biogenesis > rRNA biosynthesis > post-transcriptional rRNA modification > pseudouridylation > H/ACA small nucleolar ribonucleoprotein (snoRNP) rRNA pseudouridylation complex

Genes assigned to this bin (2):
- Lalb_Chr22g0356411
- Lalb_Chr01g0005391
